D-Amino acid metabolism - Diaphorobacter sp. HDW4A
KEGG pathway dih00470
Organism: Diaphorobacter sp. HDW4A (Prokaryotes > Bacteria > Betaproteobacteria > Diaphorobacter)
Genes are placed on KEGG's reference pathway by orthology. The organism may not use every step.
Class: Metabolism > Metabolism of other amino acids

Reactions:
- D-Arginine => 5-Guanidino-2-oxopentanoate. D-Arginine + Acceptor + H2O <=> 5-Guanidino-2-oxopentanoate + Ammonia + Reduced acceptor (R11018, EC 1.4.99.6). Catalysed by D-arginine dehydrogenase: G7047_24220.
- L-Arginine <=> D-Arginine (R00567, EC 5.1.1.10). Catalysed by amino-acid racemase: G7047_22100.
- L-Alanine <=> D-Alanine (R00401, EC 5.1.1.1). Catalysed by alanine racemase: alr (G7047_24945).
- D-Alanine => D-Alanyl-D-alanine. ATP + 2 D-Alanine <=> ADP + Orthophosphate + D-Alanyl-D-alanine (R01150, EC 6.3.2.4). Catalysed by D-alanine-D-alanine ligase: G7047_27945.
- D-Alanine => O-D-Alanyl-poly(ribitol phosphate). ATP + D-Alanine + Poly(ribitol phosphate) <=> AMP + Diphosphate + O-D-Alanyl-poly(ribitol phosphate) (R02718, EC 6.1.1.13). Catalysed by D-alanine--poly(phosphoribitol) ligase subunit 1: G7047_21100; D-alanine--poly(phosphoribitol) ligase subunit 2: G7047_21095.
- L-Aspartate <=> D-Aspartate (R00491, EC 5.1.1.13). Catalysed by aspartate racemase: G7047_23315.
- L-Glutamine <=> D-Glutamine (R00579, EC 5.1.1.10). Catalysed by amino-acid racemase: G7047_22100.
- D-Glutamine => D-Glutamate. D-Glutamine + H2O <=> D-Glutamate + Ammonia (R01579, EC 3.5.1.38). Catalysed by glutamin-(asparagin-)ase: G7047_27185.
- D-Glutamate => 5-Oxo-D-proline. D-Glutamate <=> 5-Oxo-D-proline + H2O (R01583, EC 4.2.1.48). Catalysed by D-glutamate cyclase: G7047_04775.
- D-Glutamate => UDP-N-acetylmuramoyl-L-alanyl-D-glutamate. ATP + UDP-N-acetylmuramoyl-L-alanine + D-Glutamate <=> ADP + Orthophosphate + UDP-N-acetylmuramoyl-L-alanyl-D-glutamate (R02783, EC 6.3.2.9). Catalysed by UDP-N-acetylmuramoylalanine--D-glutamate ligase: G7047_27925.
- L-Glutamate <=> D-Glutamate (R00260, EC 5.1.1.3). Catalysed by glutamate racemase: murI (G7047_03140).
- L-Serine <=> D-Serine (R00589, EC 5.1.1.10). Catalysed by amino-acid racemase: G7047_22100.
- D-Serine <=> Pyruvate. D-Serine <=> Pyruvate + Ammonia (R00221, EC 4.3.1.18). Catalysed by D-serine dehydratase: G7047_13140.
- L-Ornithine <=> D-Ornithine (R00672, EC 5.1.1.10). Catalysed by amino-acid racemase: G7047_22100.
- D-Phenylalanine => Phenylpyruvate. D-Phenylalanine + H2O + Quinone <=> Phenylpyruvate + Ammonia + Hydroquinone (R01374, EC 1.4.5.1). Catalysed by D-amino-acid dehydrogenase: G7047_23325, G7047_23935, G7047_11240, G7047_12750.
- L-Cysteine <=> D-Cysteine (R00903, EC 5.1.1.10). Catalysed by amino-acid racemase: G7047_22100.
- D-Threonine <=> Acetaldehyde + Glycine. D-Threonine <=> Glycine + Acetaldehyde (R08195, EC 4.1.2.42). Catalysed by D-threonine aldolase: G7047_19805.
- LL-2,6-Diaminoheptanedioate <=> meso-2,6-Diaminoheptanedioate (R02735, EC 5.1.1.7). Catalysed by diaminopimelate epimerase: dapF (G7047_27785).
- meso-2,6-Diaminoheptanedioate => L-Lysine. meso-2,6-Diaminoheptanedioate <=> L-Lysine + CO2 (R00451, EC 4.1.1.20). Catalysed by diaminopimelate decarboxylase: lysA (G7047_28995).
- L-Lysine <=> D-Lysine (R00460, EC 5.1.1.10). Catalysed by amino-acid racemase: G7047_22100.
